Molybdopterin biosynthesis in Texcoconibacillus texcoconensis

Class: Cofactor biosynthesis. Proteins placed by automatic annotation (unreviewed entries).

Member: molybdopterin molybdotransferase (EC 2.10.1.1). Genes: HNQ41_000974 (A0A840QNB3), HNQ41_000975 (A0A840QNB7), HNQ41_002536 (A0A840QSQ3)
  adenylyl-molybdopterin + molybdate = Mo-molybdopterin + AMP + H(+) [RHEA:35047]
Member: GTP 3',8-cyclase (EC 4.1.99.22). Genes: moaA (HNQ41_002736, A0A840QTA8)
  GTP + AH2 + S-adenosyl-L-methionine = (8S)-3',8-cyclo-7,8-dihydroguanosine 5'-triphosphate + 5'-deoxyadenosine + L-methionine + A + H(+) [RHEA:49576]
Member: cyclic pyranopterin monophosphate synthase (EC 4.6.1.17). Genes: moaC (HNQ41_000767, A0A840QMQ2)
  (8S)-3',8-cyclo-7,8-dihydroguanosine 5'-triphosphate = cyclic pyranopterin phosphate + diphosphate [RHEA:49580]
Other members. Genes: HNQ41_001108 (A0A840QNJ3), HNQ41_002533 (A0A840QSN1)
